Subunit: MED6
Organism: Homo sapiens

Predicted complexes listed under this subunit:
1. MED19, MED6, MED21, MED1, MED27, MED8, MED30, MED10, MED28, MED17 [CFinder, Compleat]